EMBL GEMs Halanaerobium saccharolyticum subsp saccharolyticum DSM 6643 type strain DSM 6643: Citric Acid Cycle
Organism: Halanaerobium saccharolyticum subsp saccharolyticum DSM 6643 type strain DSM 6643
8 reactions and 8 genes.
The model file names no subsystems; reactions are grouped by the subsystem or pathway that their identifiers have in BiGG, VMH, KEGG or MetaCyc, so a group may be only a fragment of its pathway.

reaction | equation | compartment | EC | gene rule | PMID
FUM: Fumarase | Fumarate + H2O <-> L-Malate | cytosol | 4.2.1.2 | WP_005489935.1 | -
MDH: Malate dehydrogenase | L-Malate + NAD+ <-> H+ + NADH + Oxaloacetate | cytosol | 1.1.1.37 | WP_005488486.1 | -
CS: Citrate synthase | Acetyl-CoA + H2O + Oxaloacetate -> Citrate + CoA + H+ | cytosol | 2.3.3.3 | WP_005490494.1 | -
ACONT: Aconitase | Citrate <-> Isocitrate | cytosol | 4.2.1.3 | WP_005489484.1 | -
ACONTb: Aconitase (half-reaction B, Isocitrate hydro-lyase) | Cis-Aconitate + H2O <-> Isocitrate | cytosol | 4.2.1.3 | WP_005489484.1 | -
ACONTa: Aconitase (half-reaction A, Citrate hydro-lyase) | Citrate <-> Cis-Aconitate + H2O | cytosol | 4.2.1.3 | WP_005489484.1 | -
SUCD1: Succinate dehydrogenase | FADH2 + Fumarate -> FAD + Succinate | cytosol | 1.3.5.1 | WP_005487583.1 or WP_005487585.1 | -
SUCOAS: Succinyl-CoA synthetase (ADP-forming) | ATP + CoA + Succinate <-> ADP + Phosphate + Succinyl-CoA | cytosol | 6.2.1.5 | WP_005488350.1 and WP_084815736.1 | -